Organism: Candidatus Kinetoplastidibacterium desouzai TCC079E. Proteins placed by automatic annotation (unreviewed entries).

Sub-pathway: L-threonine from L-aspartate
Step 1 of 5: aspartate kinase (EC 2.7.2.4). Genes: CDSE_0397 (M1L1U6)
  L-aspartate + ATP = 4-phospho-L-aspartate + ADP [RHEA:23776]
Step 2 of 5: aspartate-semialdehyde dehydrogenase (EC 1.2.1.11). Genes: asd (CDSE_0458, M1LM31)
  L-aspartate 4-semialdehyde + phosphate + NADP(+) = 4-phospho-L-aspartate + NADPH + H(+) [RHEA:24284]

Not placed at a step:
Other members. Genes: CDSE_0625 (M1M3V1)

Pathway: L-threonine biosynthesis (amino-acid biosynthesis) in Candidatus Kinetoplastidibacterium desouzai TCC079E.
